Reactions with no subsystem in Fontimonas thermophila DSM 23609
Subsystem of EMBL GEMs Fontimonas thermophila DSM 23609, a genome-scale metabolic model of Fontimonas thermophila DSM 23609. It holds 18 reactions and 14 genes.

- Nicotinamide adenine dinucleotide + 1-Propanol ⇌ H+ + Nicotinamide adenine dinucleotide - reduced + Propanal in the cytosol. Alcohol dehydrogenase (propanol) (EC 1.1.1.202), encoded by WP_091530729.1.
- Arsenate + Reduced thioredoxin → Arsenite + H2O + Oxidized thioredoxin in the cytosol. Arsenate reductase (thioredoxin) (EC 1.20.4.4), encoded by WP_091534205.1.
- 4-Carboxymuconolactone → CO2 + H+ + 5-Oxo-4,5-dihydrofuran-2-acetate in the cytosol. 4 carboxymuconolactone decarboxylase (EC 4.1.1.44), no gene assigned.
- O-Acetyl-L-serine + Thiosulfate → Acetate + S-Sulfo-L-cysteine in the cytosol. CYSS2 (EC 2.5.1.47), encoded by WP_091535142.1.
- (S)-3-Hydroxydodecanoyl-CoA ⇌ H2O + Trans Dodec 2 enoyl CoA in the cytosol. 3 hydroxyacyl CoA dehydratase  3 hydroxydodecanoyl CoA, encoded by WP_091531123.1.
- H+ + Nicotinamide adenine dinucleotide phosphate - reduced + Flavodoxin (oxidized) - obsolete → Nicotinamide adenine dinucleotide phosphate + Flavodoxin (reduced) - obsolete in the cytosol. Flavodoxin reductase (NADPH) (EC 1.19.1.1, 1.19.1.), encoded by (WP_091533797.1 and WP_091534069.1) or (WP_091533797.1 and WP_091534358.1).
- Glutaredoxin (oxidized) + 2 Reduced glutathione → Glutaredoxin (reduced) + Oxidized glutathione in the cytosol. Glutaredoxin reductase (EC 1.8.4.2), encoded by WP_091532865.1 or WP_091533526.1.
- 3-Oxohexanoyl-CoA + Coenzyme A → Acetyl-CoA + Butanoyl-CoA in the cytosol. 3-ketoacyl-CoA thiolase (EC 2.3.1.9), encoded by WP_091532667.1 or WP_091533218.1 or WP_091533485.1.
- Acetoacetyl-CoA + Acetyl-CoA + H2O → Coenzyme A + H+ + Hydroxymethylglutaryl CoA in the cytosol. Hydroxymethylglutaryl CoA synthase (ir) (EC 2.3.3.10), no gene assigned.
- 3-Oxooctanoyl-CoA + Coenzyme A → Acetyl-CoA + Hexanoyl-CoA (n-C6:0CoA) in the cytosol. 3-ketoacyl-CoA thiolase (EC 2.3.1.9), encoded by WP_091532667.1 or WP_091533218.1.
- 3-Oxodecanoyl-CoA + Coenzyme A → Acetyl-CoA + Octanoyl-CoA (n-C8:0CoA) in the cytosol. 3-ketoacyl-CoA thiolase (EC 2.3.1.9), encoded by WP_091532667.1 or WP_091533218.1.
- 3-Oxododecanoyl-CoA + Coenzyme A → Acetyl-CoA + Decanoyl-CoA (n-C10:0CoA) in the cytosol. 3-ketoacyl-CoA thiolase (EC 2.3.1.9), encoded by WP_091532667.1 or WP_091533218.1.
- 3-Oxotetradecanoyl-CoA + Coenzyme A → Acetyl-CoA + Dodecanoyl-CoA (n-C12:0CoA) in the cytosol. 3-ketoacyl-CoA thiolase (EC 2.3.1.9), encoded by WP_091532667.1 or WP_091533218.1.
- 3-Oxohexadecanoyl-CoA + Coenzyme A → Acetyl-CoA + Tetradecanoyl-CoA (n-C14:0CoA) in the cytosol. 3-ketoacyl-CoA thiolase (EC 2.3.1.9), encoded by WP_091532667.1 or WP_091533218.1.
- H2O + 2-Oxopent-4-enoate → 4-Hydroxy-2-oxopentanoate in the cytosol. OP4ENH3 (EC 4.2.1.80), encoded by WP_091530494.1.
- 4-Hydroxy-2-oxopentanoate → Acetaldehyde + Pyruvate in the cytosol. HOPNTAL3 (EC 4.1.3.39), encoded by WP_091530501.1.
- Acetaldehyde + H2O + Ferredoxin (oxidized form 4:2) → Acetate + 3 H+ + Ferredoxin (reduced form 4:2) in the cytosol. Acetaldehyde:ferredoxin oxidoreductase, no gene assigned.
- 0.000215957 10-Formyltetrahydrofolate + 0.497466 L-Alanine + 0.000215957 S-Adenosyl-L-methionine + 0.286451 L-Arginine + 0.233442 L-Asparagine + 0.233442 L-Aspartate + 52.4155 ATP + 0.00504062 Calcium + 0.00504062 Chloride + 0.000557809 Coenzyme A + 9.68419e-05 Co2+ + 0.129292 CTP + 0.000686609 Cu2+ + 0.0886878 L-Cysteine + 0.0253397 DATP + 0.0261638 DCTP + 0.0261638 DGTP + 0.0253397 DTTP + 0.000215957 Flavin adenine dinucleotide oxidized + 0.00650293 Fe2+ + 0.00756142 Fe3+ + 0.254849 L-Glutamine + 0.254849 L-Glutamate + 0.59329 Glycine + 0.208303 GTP + 47.0666 H2O + 0.0917461 L-Histidine + 0.281354 L-Isoleucine + 0.189029 Potassium + 0.436303 L-Leucine + 0.332324 L-Lysine + 0.148832 L-Methionine + 0.00840103 Magnesium + 0.000215957 5,10-Methylenetetrahydrofolate + 0.000669178 Mn2+ + 9.68419e-05 Menaquinol 8 + 0.00177318 Nicotinamide adenine dinucleotide + 0.000432883 Nicotinamide adenine dinucleotide phosphate + 0.179414 L-Phenylalanine + 0.214074 L-Proline + 0.000215957 Pyridoxal 5'-phosphate + 0.000215957 Riboflavin + 0.208977 L-Serine + 0.004201 Sulfate + 0.000215957 5,6,7,8-Tetrahydrofolate + 0.000215957 Thiamine diphosphate + 0.245675 L-Threonine + 0.0550478 L-Tryptophan + 0.133541 L-Tyrosine + 0.0968419 Undecaprenyl-diphospho-N-acetylmuramoyl-(N-acetylglucosamine)-L-ala-D-glu-meso-2,6-diaminopimeloyl-D-ala-D-ala + 0.139553 UTP + 0.409798 L-Valine + 0.000330231 Zinc → 52.2462 ADP + 52.2462 H+ + 52.242 Phosphate + 0.749462 Diphosphate in the cytosol. Biomass reaction, no gene assigned.

Genes: WP_091530729.1, WP_091534205.1, WP_091535142.1, WP_091531123.1, WP_091533797.1, WP_091534069.1, WP_091534358.1, WP_091532865.1, WP_091533526.1, WP_091530501.1, WP_091532667.1, WP_091533218.1, WP_091533485.1, WP_091530494.1